Organism: Bos taurus

Receptors in cell-cell communication lists:
PTPRD: listed by ConnectomeDB2025; inferred from the human pair; PMID 20139422, 23345436
PTPRF (Receptor-type tyrosine-protein phosphatase F): listed by ConnectomeDB2025; inferred from the human pair; PMID 19252495, 20139422, 23345436
PTPRS: listed by ConnectomeDB2025; inferred from the human pair; PMID 20139422, 23345436, 29934346

Ligand: LRRC4B